Organism: Anaerotignum neopropionicum. Proteins placed by automatic annotation (unreviewed entries).

Sub-pathway: dimethylallyl diphosphate from (2E)-4-hydroxy-3-methylbutenyl diphosphate
Step 1 of 1: 4-hydroxy-3-methylbut-2-enyl diphosphate reductase (EC 1.17.7.4). Genes: ispH (CLNEO_19640, A0A136WDG3)
  dimethylallyl diphosphate + 2 oxidized [2Fe-2S]-[ferredoxin] + H2O = (2E)-4-hydroxy-3-methylbut-2-enyl diphosphate + 2 reduced [2Fe-2S]-[ferredoxin] + 2 H(+) [RHEA:24825]
  isopentenyl diphosphate + 2 oxidized [2Fe-2S]-[ferredoxin] + H2O = (2E)-4-hydroxy-3-methylbut-2-enyl diphosphate + 2 reduced [2Fe-2S]-[ferredoxin] + 2 H(+) [RHEA:24488]

Pathway: dimethylallyl diphosphate biosynthesis (isoprenoid biosynthesis) in Anaerotignum neopropionicum.
